MapMan bin: RNA biosynthesis > RNA polymerase II-dependent transcription > transcription termination > R-loop removal > type-1A topoisomerase (TOP3b)
Species: Digitaria exilis
Database: MapMan bin assignment (PLAZA 5.0)
Identifier: 15.3.6.2.3
Parent bin: RNA biosynthesis > RNA polymerase II-dependent transcription > transcription termination > R-loop removal

Genes assigned to this bin (2):
- Dexi2B01G0020730
- Dexi2A01G0022270
